Organism: Chryseobacterium nematophagum. Proteins placed by automatic annotation (unreviewed entries).

Member: thymidylate synthase (EC 2.1.1.45). Genes: thyA (D1632_07375, A0A3M7L9M7)
  dUMP + (6R)-5,10-methylene-5,6,7,8-tetrahydrofolate = 7,8-dihydrofolate + dTMP [RHEA:12104]

Pathway: dTTP biosynthesis (pyrimidine metabolism) in Chryseobacterium nematophagum.
